Phospholipid metabolism in Gemmatirosa kalamazoonensis

Class: Lipid metabolism. Proteins placed by automatic annotation (unreviewed entries).

Member: acyl phosphate:glycerol-3-phosphate acyltransferase (EC 2.3.1.275). Genes: plsY (J421_3236, W0RMX2)
  an acyl phosphate + sn-glycerol 3-phosphate = a 1-acyl-sn-glycero-3-phosphate + phosphate [RHEA:34075]
Member: phosphate acyltransferase (EC 2.3.1.274). Genes: plsX (J421_3273, W0RKG6)
  a fatty acyl-[ACP] + phosphate = an acyl phosphate + holo-[ACP] [RHEA:42292]
